Path2Models BMID000000141339: Metabolism of xenobiotics by cytochrome P450
Organism: Anolis carolinensis
64 reactions and 49 genes.
The model assigns no subsystems; reactions are grouped by the KEGG pathway of their KEGG reaction, so a group may be only a fragment of its pathway. Arrows are two-way because the pipeline did not curate directions.

1. 2-bromoacetaldehyde:glutathione S-(formylmethyl)transferase, EC 2.5.1.18
   H(+) + bromide + S-(Formylmethyl)glutathione ⇌ glutathione + 2-Bromoacetaldehyde  (intracellular)
   Genes: LOC100552501 or LOC100552698 or LOC100553097 or LOC100553289 or LOC100553624 or LOC100553709 or LOC100553824 or LOC100553910 or LOC100554103 or LOC100554292 or LOC100554488 or LOC100556942 or LOC100557333 or LOC100559708 or gsto1 or gstk1 or mgst1 or LOC100565219 or mgst3
   KEGG R07116

2. 1,2-dibromoethane:glutathione ethylenetransferase (episulfonium-forming), EC 2.5.1.18
   2 H(+) + 2 bromide + Glutathione episulfonium ion ⇌ H(+) + glutathione + 1,2-dibromoethane  (intracellular)
   Genes: LOC100552501 or LOC100552698 or LOC100553097 or LOC100553289 or LOC100553624 or LOC100553709 or LOC100553824 or LOC100553910 or LOC100554103 or LOC100554292 or LOC100554488 or LOC100556942 or LOC100557333 or LOC100559708 or gsto1 or gstk1 or mgst1 or LOC100565219 or mgst3
   KEGG R07113

3. trichloroethene:glutathione S-(1,2-dichlorovinyl)transferase, EC 2.5.1.18
   H(+) + Cl(-) + DCVG ⇌ trichloroethene + glutathione  (intracellular)
   Genes: LOC100552501 or LOC100552698 or LOC100553097 or LOC100553289 or LOC100553624 or LOC100553709 or LOC100553824 or LOC100553910 or LOC100554103 or LOC100554292 or LOC100554488 or LOC100556942 or LOC100557333 or LOC100559708 or gsto1 or gstk1 or mgst1 or LOC100565219 or mgst3
   KEGG R07100

4. trichloroethene, NADPH:oxygen oxidoreductase (RH-hydroxylating or -epoxidizing), EC 1.14.14.1
   H2O + NADP(+) + trichloroacetaldehyde ⇌ H(+) + trichloroethene + dioxygen + NADPH  (intracellular)
   Genes: LOC100552139 or LOC100567926
   KEGG R07099

5. trichloroethene, NADPH:oxygen oxidoreductase (RH-hydroxylating or -epoxidizing), EC 1.14.13.25, 1.14.14.1
   H2O + trichloroepoxyethane + NADP(+) ⇌ H(+) + trichloroethene + dioxygen + NADPH  (intracellular)
   Genes: LOC100552139 or LOC100567926
   KEGG R07098

6. Trichloroethanol, NADPH:oxygen oxidoreductase (RH-hydroxylating or -epoxidizing), EC 1.14.14.1
   2 H(+) + H2O + trichloroacetate + NADP(+) ⇌ 2,2,2-trichloroethanol + dioxygen + NADPH  (intracellular)
   Genes: LOC100552139 or LOC100567926
   KEGG R07107

7. UDP-glucuronate beta-D-glucuronosyltransferase, EC 2.4.1.17
   H(+) + UDP + Urochloralic acid ⇌ 2,2,2-trichloroethanol + UDP-alpha-D-glucuronate(3-)  (intracellular)
   Genes: LOC100552049 or LOC100560189
   KEGG R07106

8. trichloroethanol:NAD+ oxidoreductase, EC 1.1.1.1
   H2O + 2,2,2-trichloroethanol + NAD(+) ⇌ H(+) + NADH(2-) + chloral hydrate  (intracellular)
   Genes: LOC100552939 or LOC100554830 or LOC100557775
   KEGG R07105

9. Chloral:NAD(P)+ oxidoreductase, EC 1.2.1.5
   H(+) + H(+) + NADH(2-) + trichloroacetate ⇌ chloral hydrate + NAD(+)  (intracellular)
   Genes: aldh1a3 or 100558516 or 100559308 or aldh3b1
   KEGG R07104

10. R09426, EC 2.4.1.17
   H(+) + 4-(Methylnitrosamino)-1-(3-pyridyl)-1-butanol glucuronide + UDP ⇌ 4-(Methylnitrosamino)-1-(3-pyridyl)-1-butanol + UDP-alpha-D-glucuronate(3-)  (intracellular)
   Genes: LOC100552049 or LOC100560189
   KEGG R09426

11. carbonyl reductase, EC 1.1.1.146, 1.1.1.184, 1.3.1.20
   H(+) + 4-(N-nitrosomethylamino)-1-(3-pyridyl)butan-1-one + NADPH ⇌ 4-(Methylnitrosamino)-1-(3-pyridyl)-1-butanol + NADP(+)  (intracellular)
   Genes: hsd11b1 or LOC100555943 or LOC100567688 or LOC100568150
   KEGG R09420

12. R09427, EC 2.4.1.17
   UDP + NNAL-N-glucuronide ⇌ 4-(Methylnitrosamino)-1-(3-pyridyl)-1-butanol + UDP-alpha-D-glucuronate(3-)  (intracellular)
   Genes: LOC100552049 or LOC100560189
   KEGG R09427

13. 1,1-dichloroethylene, NADPH:oxygen oxidoreductase (RH-hydroxylating or -epoxidizing), EC 1.14.14.1
   H2O + NADP(+) + 1,1-Dichloroethylene epoxide ⇌ H(+) + dioxygen + 1,1-dichloroethene + NADPH  (intracellular)
   Genes: LOC100567926
   KEGG R07089

14. 1,1-dichloroethylene, NADPH:oxygen oxidoreductase (RH-hydroxylating or -epoxidizing), EC 1.14.14.1
   H2O + NADP(+) + 2,2-Dichloroacetaldehyde ⇌ H(+) + dioxygen + 1,1-dichloroethene + NADPH  (intracellular)
   Genes: LOC100567926
   KEGG R07088

15. 1,1-dichloroethylene, NADPH:oxygen oxidoreductase (RH-hydroxylating or -epoxidizing), EC 1.14.14.1
   H2O + NADP(+) + Chloroacetyl chloride ⇌ H(+) + dioxygen + 1,1-dichloroethene + NADPH  (intracellular)
   Genes: LOC100567926
   KEGG R07090

16. bromobenzene, NADPH:oxygen oxidoreductase (RH-hydroxylating or -epoxidizing), EC 1.14.14.1
   H2O + Bromobenzene-3,4-oxide + NADP(+) ⇌ H(+) + dioxygen + NADPH + bromobenzene  (intracellular)
   Genes: LOC100552139
   KEGG R07066

17. bromobenzene, NADPH:oxygen oxidoreductase (RH-hydroxylating or -epoxidizing), EC 1.14.14.1
   H2O + Bromobenzene-2,3-oxide + NADP(+) ⇌ H(+) + dioxygen + NADPH + bromobenzene  (intracellular)
   Genes: LOC100552139
   KEGG R07068

18. 1-nitronaphthalene, NADPH:oxygen oxidoreductase (RH-hydroxylating or -epoxidizing), EC 1.14.14.1
   H2O + 1-Nitronaphthalene-5,6-oxide + NADP(+) ⇌ H(+) + dioxygen + 1-nitronaphthalene + NADPH  (intracellular)
   Genes: LOC100552139 or LOC100566907 or LOC100567684 or LOC100567926
   KEGG R07022

19. 1-nitronaphthalene, NADPH:oxygen oxidoreductase (RH-hydroxylating or -epoxidizing), EC 1.14.14.1
   H2O + NADP(+) + 1-Nitronaphthalene-7,8-oxide ⇌ H(+) + dioxygen + 1-nitronaphthalene + NADPH  (intracellular)
   Genes: LOC100552139 or LOC100566907 or LOC100567684 or LOC100567926
   KEGG R07021

20. R09404, EC 1.14.14.1
   H(+) + aflatoxin B1 + dioxygen + NADPH ⇌ Aflatoxin Q1 + H2O + NADP(+)  (intracellular)
   Genes: LOC100555955 or LOC100557851
   KEGG R09404

21. R09408, EC 1.14.14.1
   H2O + NADP(+) + aflatoxin B1 exo-8,9-epoxide ⇌ H(+) + aflatoxin B1 + dioxygen + NADPH  (intracellular)
   Genes: LOC100555955 or LOC100557851
   KEGG R09408

22. benzo[a]pyrene-7,8-diol, NADPH:oxygen oxidoreductase (RH-hydroxylating or -epoxidizing), EC 1.14.14.1
   H(+) + dioxygen + Benzo[a]pyrene-7,8-diol + NADPH ⇌ benzo[a]pyrene diol epoxide I + H2O + NADP(+)  (intracellular)
   Genes: LOC100555955 or LOC100557851 or LOC100561291 or LOC100561903 or LOC100562097 or LOC100562499 or LOC100565059 or LOC100566907 or LOC100567684
   KEGG R07085

23. 9-hydroxybenzo[a]pyrene, NADPH:oxygen oxidoreductase (RH-hydroxylating or -epoxidizing), EC 1.14.14.1
   H(+) + dioxygen + NADPH + 9-Hydroxybenzo[a]pyrene ⇌ 9-Hydroxybenzo[a]pyrene-4,5-oxide + H2O + NADP(+)  (intracellular)
   Genes: LOC100555955 or LOC100557851 or LOC100561291 or LOC100561903 or LOC100562097 or LOC100562499 or LOC100565059 or LOC100566907 or LOC100567684
   KEGG R07087

24. Benzpyrene, NADPH:oxygen oxidoreductase (RH-hydroxylating or -epoxidizing), EC 1.14.14.1
   H2O + NADP(+) + Benzo[a]pyrene-9,10-oxide ⇌ H(+) + benzo[a]pyrene + dioxygen + NADPH  (intracellular)
   Genes: LOC100555955 or LOC100557851 or LOC100561291 or LOC100561903 or LOC100562097 or LOC100562499 or LOC100565059 or LOC100566907 or LOC100567684
   KEGG R07079

25. Benzpyrene,NADPH:oxygen oxidoreductase (RH-hydroxylating or -epoxidizing), EC 1.14.14.1
   H2O + NADP(+) + Benzo[a]pyrene-7,8-oxide ⇌ H(+) + benzo[a]pyrene + dioxygen + NADPH  (intracellular)
   Genes: LOC100555955 or LOC100557851 or LOC100561291 or LOC100561903 or LOC100562097 or LOC100562499 or LOC100565059 or LOC100566907 or LOC100567684
   KEGG R07080

26. Benzpyrene,NADPH:oxygen oxidoreductase (RH-hydroxylating or -epoxidizing), EC 1.14.14.1
   H2O + NADP(+) + Benzo[a]pyrene-4,5-oxide ⇌ H(+) + benzo[a]pyrene + dioxygen + NADPH  (intracellular)
   Genes: LOC100555955 or LOC100557851 or LOC100561291 or LOC100561903 or LOC100562097 or LOC100562499 or LOC100565059 or LOC100566907 or LOC100567684
   KEGG R07081

27. R09416, EC 1.14.14.1
   H2O + NADP(+) + 1a,11b-Dihydro-4,9-dimethylbenz[a]anthra[3,4-b]oxirene ⇌ H(+) + dioxygen + NADPH + 7,12-dimethyltetraphene  (intracellular)
   Genes: LOC100561291
   KEGG R09416

28. R09441, EC 1.14.14.1
   H(+) + dioxygen + NADPH + 7,12-dimethyltetraphene ⇌ 7-Hydroxymethyl-12-methylbenz[a]anthracene + H2O + NADP(+)  (intracellular)
   Genes: LOC100552139 or LOC100566907 or LOC100567684
   KEGG R09441

29. R09442, EC 1.14.14.1
   H(+) + dioxygen + NADPH + 7,12-dimethyltetraphene ⇌ 7,12-Dimethylbenz[a]anthracene 5,6-oxide + H2O + NADP(+)  (intracellular)
   Genes: LOC100561291 or LOC100566907 or LOC100567684
   KEGG R09442

30. microsomal epoxide hydrolase, EC 3.3.2.9
   7,12-Dimethylbenz[a]anthracene 5,6-oxide + H2O ⇌ trans-5,6-Dihydro-5,6-dihydroxy-7,12-dimethylbenz[a]anthracene  (intracellular)
   Genes: LOC100554472 or ephx1
   KEGG R09443

31. R09418, EC 1.14.14.1
   H(+) + trans-3,4-Dihydro-3,4-dihydroxy-7,12-dimethylbenz[a]anthracene + dioxygen + NADPH ⇌ (1aalpha,2beta,3alpha,11calpha)-1a,2,3,11c-Tetrahydro-6,11-dimethylbenzo[6,7]phenanthro[3,4-b]oxirene-2,3-diol + H2O + NADP(+)  (intracellular)
   Genes: LOC100561291 or LOC100566907 or LOC100567684
   KEGG R09418

32. 1,2-Dihydronaphthalene-1,2-diol dehydrogenase, EC 1.3.1.20
   H(+) + NADPH + naphthalene-1,2-diol ⇌ (1R,2S)-1,2-dihydronaphthalene-1,2-diol + NADP(+)  (intracellular)
   Genes: dhdh or LOC100562900
   KEGG R07015

33. (1R,2S)-naphthalene 1,2-oxide hydrolase, EC 3.3.2.9
   H2O + (1R,2S)-naphthalene 1,2-oxide ⇌ (1R,2S)-1,2-dihydronaphthalene-1,2-diol  (intracellular)
   Genes: LOC100554472 or ephx1
   KEGG R07013

34. (1S,2R)-naphthalene 1,2-oxide hydrolase, EC 3.3.2.9
   H2O + (1S,2R)-Naphthalene 1,2-oxide ⇌ (1R,2S)-1,2-dihydronaphthalene-1,2-diol  (intracellular)
   Genes: LOC100554472 or ephx1
   KEGG R07014

35. naphthalene, NADPH:oxygen oxidoreductase (RH-hydroxylating or -epoxidizing), EC 1.14.14.1
   H2O + (1R,2S)-naphthalene 1,2-oxide + NADP(+) ⇌ H(+) + naphthalene + dioxygen + NADPH  (intracellular)
   Genes: LOC100552139 or LOC100566907 or LOC100567684 or LOC100567926
   KEGG R07000

36. Naphthalene, NADPH:oxygen oxidoreductase (RH-hydroxylating or -epoxidizing), EC 1.14.14.1
   H2O + (1S,2R)-Naphthalene 1,2-oxide + NADP(+) ⇌ H(+) + naphthalene + dioxygen + NADPH  (intracellular)
   Genes: LOC100552139 or LOC100566907 or LOC100567684 or LOC100567926
   KEGG R07001

37. R09421, EC 1.14.14.1
   H(+) + dioxygen + 4-(N-nitrosomethylamino)-1-(3-pyridyl)butan-1-one + NADPH ⇌ 4-[(Hydroxymethyl)nitrosoamino]-1-(3-pyridinyl)-1-butanone + H2O + NADP(+)  (intracellular)
   Genes: LOC100559530
   KEGG R09421

38. R09423
   H(+) + dioxygen + 4-(N-nitrosomethylamino)-1-(3-pyridyl)butan-1-one + NADPH ⇌ 4-Hydroxy-4-(methylnitrosoamino)-1-(3-pyridinyl)-1-butanone + H2O + NADP(+)  (intracellular)
   Genes: LOC100559530
   KEGG R09423

39. 2,3-dihydro-2-S-glutathionyl-3-hydroxy bromobenzene glutathione-lyase (epoxide-forming), EC 2.5.1.18
   Bromobenzene-2,3-oxide + glutathione ⇌ 2,3-Dihydro-2-S-glutathionyl-3-hydroxy bromobenzene  (intracellular)
   Genes: LOC100552501 or LOC100552698 or LOC100553097 or LOC100553289 or LOC100553624 or LOC100553709 or LOC100553824 or LOC100553910 or LOC100554103 or LOC100554292 or LOC100554488 or LOC100556942 or LOC100557333 or LOC100559708 or gsto1 or gstk1 or mgst1 or LOC100565219 or mgst3
   KEGG R07070

40. 1,1-dichloroethylene-epoxide:glutathione S-(chloroepoxyethyl)transferase [2-(S-glutathionyl)acetyl-chloride-forming], EC 2.5.1.18
   H(+) + Cl(-) + 2-(S-Glutathionyl)acetyl chloride ⇌ glutathione + 1,1-Dichloroethylene epoxide  (intracellular)
   Genes: LOC100552501 or LOC100552698 or LOC100553097 or LOC100553289 or LOC100553624 or LOC100553709 or LOC100553824 or LOC100553910 or LOC100554103 or LOC100554292 or LOC100554488 or LOC100556942 or LOC100557333 or LOC100559708 or gsto1 or gstk1 or mgst1 or LOC100565219 or mgst3
   KEGG R07092

41. S-(2,2-dichloro-1-hydroxy)ethyl-glutathione 2,2-dichloroacetaldehyde-lyase (glutathione-forming), EC 2.5.1.18
   2,2-Dichloroacetaldehyde + glutathione ⇌ S-(2,2-Dichloro-1-hydroxy)ethyl glutathione  (intracellular)
   Genes: LOC100552501 or LOC100552698 or LOC100553097 or LOC100553289 or LOC100553624 or LOC100553709 or LOC100553824 or LOC100553910 or LOC100554103 or LOC100554292 or LOC100554488 or LOC100556942 or LOC100557333 or LOC100559708 or gsto1 or gstk1 or mgst1 or LOC100565219 or mgst3
   KEGG R07091

42. chloroacetyl-chloride:glutathione S-chloroacetyltransferase, EC 2.5.1.18
   H(+) + Cl(-) + S-(2-Chloroacetyl)glutathione ⇌ Chloroacetyl chloride + glutathione  (intracellular)
   Genes: LOC100552501 or LOC100552698 or LOC100553097 or LOC100553289 or LOC100553624 or LOC100553709 or LOC100553824 or LOC100553910 or LOC100554103 or LOC100554292 or LOC100554488 or LOC100556942 or LOC100557333 or LOC100559708 or gsto1 or gstk1 or mgst1 or LOC100565219 or mgst3
   KEGG R07093

43. 2-(S-glutathionyl)acetyl-chloride:glutathione 2-(S-glutathionyl)acetyltransferase, EC 2.5.1.18
   H(+) + Cl(-) + 2-(S-Glutathionyl)acetyl glutathione ⇌ glutathione + 2-(S-Glutathionyl)acetyl chloride  (intracellular)
   Genes: LOC100552501 or LOC100552698 or LOC100553097 or LOC100553289 or LOC100553624 or LOC100553709 or LOC100553824 or LOC100553910 or LOC100554103 or LOC100554292 or LOC100554488 or LOC100556942 or LOC100557333 or LOC100559708 or gsto1 or gstk1 or mgst1 or LOC100565219 or mgst3
   KEGG R07094

44. 3,4-dihydro-3-hydroxy-4-S-glutathionyl bromobenzene glutathione-lyase (epoxide-forming), EC 2.5.1.18
   Bromobenzene-3,4-oxide + glutathione ⇌ 3,4-Dihydro-3-hydroxy-4-S-glutathionyl bromobenzene  (intracellular)
   Genes: LOC100552501 or LOC100552698 or LOC100553097 or LOC100553289 or LOC100553624 or LOC100553709 or LOC100553824 or LOC100553910 or LOC100554103 or LOC100554292 or LOC100554488 or LOC100556942 or LOC100557333 or LOC100559708 or gsto1 or gstk1 or mgst1 or LOC100565219 or mgst3
   KEGG R07069

45. 1-nitro-7-glutathionyl-8-hydroxy-7,8-dihydronaphthalene glutathione-lyase (epoxide-forming), EC 2.5.1.18
   1-Nitronaphthalene-7,8-oxide + glutathione ⇌ 1-Nitro-7-glutathionyl-8-hydroxy-7,8-dihydronaphthalene  (intracellular)
   Genes: LOC100552501 or LOC100552698 or LOC100553097 or LOC100553289 or LOC100553624 or LOC100553709 or LOC100553824 or LOC100553910 or LOC100554103 or LOC100554292 or LOC100554488 or LOC100556942 or LOC100557333 or LOC100559708 or gsto1 or gstk1 or mgst1 or LOC100565219 or mgst3
   KEGG R07024

46. 1-nitro-7-hydroxy-8-glutathionyl-7,8-dihydronaphthalene glutathione-lyase (epoxide-forming), EC 2.5.1.18
   1-Nitronaphthalene-7,8-oxide + glutathione ⇌ 1-Nitro-7-hydroxy-8-glutathionyl-7,8-dihydronaphthalene  (intracellular)
   Genes: LOC100552501 or LOC100552698 or LOC100553097 or LOC100553289 or LOC100553624 or LOC100553709 or LOC100553824 or LOC100553910 or LOC100554103 or LOC100554292 or LOC100554488 or LOC100556942 or LOC100557333 or LOC100559708 or gsto1 or gstk1 or mgst1 or LOC100565219 or mgst3
   KEGG R07023

47. 1-nitro-5-hydroxy-6-glutathionyl-5,6-dihydronaphthalene glutathione-lyase (epoxide-forming), EC 2.5.1.18
   1-Nitronaphthalene-5,6-oxide + glutathione ⇌ 1-Nitro-5-hydroxy-6-glutathionyl-5,6-dihydronaphthalene  (intracellular)
   Genes: LOC100552501 or LOC100552698 or LOC100553097 or LOC100553289 or LOC100553624 or LOC100553709 or LOC100553824 or LOC100553910 or LOC100554103 or LOC100554292 or LOC100554488 or LOC100556942 or LOC100557333 or LOC100559708 or gsto1 or gstk1 or mgst1 or LOC100565219 or mgst3
   KEGG R07025

48. 1-nitro-5-glutathionyl-6-hydroxy-5,6-dihydronaphthalene glutathione-lyase (epoxide-forming), EC 2.5.1.18
   1-Nitronaphthalene-5,6-oxide + glutathione ⇌ 1-Nitro-5-glutathionyl-6-hydroxy-5,6-dihydronaphthalene  (intracellular)
   Genes: LOC100552501 or LOC100552698 or LOC100553097 or LOC100553289 or LOC100553624 or LOC100553709 or LOC100553824 or LOC100553910 or LOC100554103 or LOC100554292 or LOC100554488 or LOC100556942 or LOC100557333 or LOC100559708 or gsto1 or gstk1 or mgst1 or LOC100565219 or mgst3
   KEGG R07026

49. glutathione-S-transferase, EC 2.5.1.18
   glutathione + aflatoxin B1 exo-8,9-epoxide ⇌ Aflatoxin B1exo-8,9-epoxide-GSH  (intracellular)
   Genes: LOC100552501 or LOC100552698 or LOC100553097 or LOC100553289 or LOC100553624 or LOC100553709 or LOC100553824 or LOC100553910 or LOC100554103 or LOC100554292 or LOC100554488 or LOC100556942 or LOC100557333 or LOC100559708 or gsto1 or gstk1 or mgst1 or LOC100565219 or mgst3
   KEGG R09409

50. 7,8-dihydro-7-hydroxy-8-S-glutathionyl-benzo[a]pyrene hydrolase, EC 2.5.1.18
   H2O + 7,8-Dihydro-7-hydroxy-8-S-glutathionyl-benzo[a]pyrene ⇌ Benzo[a]pyrene-7,8-diol + glutathione  (intracellular)
   Genes: LOC100552501 or LOC100552698 or LOC100553097 or LOC100553289 or LOC100553624 or LOC100553709 or LOC100553824 or LOC100553910 or LOC100554103 or LOC100554292 or LOC100554488 or LOC100556942 or LOC100557333 or LOC100559708 or gsto1 or gstk1 or mgst1 or LOC100565219 or mgst3
   KEGG R07084

51. benzo[a]pyrene-7,8-oxide hydrolase, EC 3.3.2.9
   H2O + Benzo[a]pyrene-7,8-oxide ⇌ Benzo[a]pyrene-7,8-diol  (intracellular)
   Genes: LOC100554472 or ephx1
   KEGG R07082

52. 4,5-dihydro-4-hydroxy-5-S-glutathionyl-benzo[a]pyrene glutathione-lyase (epoxide-forming), EC 2.5.1.18
   glutathione + Benzo[a]pyrene-4,5-oxide ⇌ 4,5-Dihydro-4-hydroxy-5-S-glutathionyl-benzo[a]pyrene  (intracellular)
   Genes: LOC100552501 or LOC100552698 or LOC100553097 or LOC100553289 or LOC100553624 or LOC100553709 or LOC100553824 or LOC100553910 or LOC100554103 or LOC100554292 or LOC100554488 or LOC100556942 or LOC100557333 or LOC100559708 or gsto1 or gstk1 or mgst1 or LOC100565219 or mgst3
   KEGG R07083

53. (1S)-hydroxy-(2S)-glutathionyl-1,2-dihydronaphthalene glutathione-lyase (epoxide-forming), EC 2.5.1.18
   (1S,2R)-Naphthalene 1,2-oxide + glutathione ⇌ (1S)-Hydroxy-(2S)-glutathionyl-1,2-dihydronaphthalene  (intracellular)
   Genes: LOC100552501 or LOC100552698 or LOC100553097 or LOC100553289 or LOC100553624 or LOC100553709 or LOC100553824 or LOC100553910 or LOC100554103 or LOC100554292 or LOC100554488 or LOC100556942 or LOC100557333 or LOC100559708 or gsto1 or gstk1 or mgst1 or LOC100565219 or mgst3
   KEGG R07004

54. (1R)-glutathionyl-(2R)-hydroxy-1,2-dihydronaphthalene glutathione-lyase (epoxide-forming), EC 2.5.1.18
   (1S,2R)-Naphthalene 1,2-oxide + glutathione ⇌ (1R)-Glutathionyl-(2R)-hydroxy-1,2-dihydronaphthalene  (intracellular)
   Genes: LOC100552501 or LOC100552698 or LOC100553097 or LOC100553289 or LOC100553624 or LOC100553709 or LOC100553824 or LOC100553910 or LOC100554103 or LOC100554292 or LOC100554488 or LOC100556942 or LOC100557333 or LOC100559708 or gsto1 or gstk1 or mgst1 or LOC100565219 or mgst3
   KEGG R07003

55. (1R)-hydroxy-(2R)-glutathionyl-1,2-dihydronaphthalene glutathione-lyase (epoxide-forming), EC 2.5.1.18
   (1R,2S)-naphthalene 1,2-oxide + glutathione ⇌ (1R)-Hydroxy-(2R)-glutathionyl-1,2-dihydronaphthalene  (intracellular)
   Genes: LOC100552501 or LOC100552698 or LOC100553097 or LOC100553289 or LOC100553624 or LOC100553709 or LOC100553824 or LOC100553910 or LOC100554103 or LOC100554292 or LOC100554488 or LOC100556942 or LOC100557333 or LOC100559708 or gsto1 or gstk1 or mgst1 or LOC100565219 or mgst3
   KEGG R07002

56. bromobenzene-3,4-oxide hydrolase, EC 3.3.2.9
   H2O + Bromobenzene-3,4-oxide ⇌ Bromobenzene-3,4-dihydrodiol  (intracellular)
   Genes: LOC100554472 or ephx1
   KEGG R07071

57. bromobenzene-2,3-oxide hydrolase, EC 3.3.2.9
   H2O + Bromobenzene-2,3-oxide ⇌ Bromobenzene-2,3-dihydrodiol  (intracellular)
   Genes: LOC100554472 or ephx1
   KEGG R07072

58. 1-nitronaphthalene-5,6-oxide hydrolase, EC 3.3.2.9
   H2O + 1-Nitronaphthalene-5,6-oxide ⇌ 1-Nitro-5,6-dihydroxy-dihydronaphthalene  (intracellular)
   Genes: LOC100554472 or ephx1
   KEGG R07027

59. epoxide hydrolase, EC 3.3.2.9
   H2O + aflatoxin B1 exo-8,9-epoxide ⇌ aflatoxin B1 8,9-dihydrodiol  (intracellular)
   Genes: LOC100554472 or ephx1
   KEGG R09410

60. R09412
   Aflatoxin B1 dialdehyde ⇌ 1,2,3,4-Tetrahydro-alpha,7-dihydroxy-beta-(hydroxymethyl)-9-methoxy-3,4-dioxocyclopenta[c][1]benzopyran-6-propanal  (intracellular)
   Genes: LOC100558513
   KEGG R09412

61. R09414
   6-[2,3-Dihydroxy-1-(hydroxymethyl)propyl]-1,2-dihydro-7-hydroxy-9-methoxy-cyclopenta[c][1]benzopyran-3,4-dione ⇌ 1,2,3,4-Tetrahydro-alpha,7-dihydroxy-beta-(hydroxymethyl)-9-methoxy-3,4-dioxocyclopenta[c][1]benzopyran-6-propanal  (intracellular)
   Genes: LOC100558513
   KEGG R09414

62. R09413
   Aflatoxin B1 dialdehyde ⇌ alpha-(1,2-Dihydroxyethyl)-1,2,3,4-tetrahydro-7-hydroxy-9-methoxy-3,4-dioxocyclopenta[c][1]benzopyran-6-acetaldehyde  (intracellular)
   Genes: LOC100558513
   KEGG R09413

63. R09415
   6-[2,3-Dihydroxy-1-(hydroxymethyl)propyl]-1,2-dihydro-7-hydroxy-9-methoxy-cyclopenta[c][1]benzopyran-3,4-dione ⇌ alpha-(1,2-Dihydroxyethyl)-1,2,3,4-tetrahydro-7-hydroxy-9-methoxy-3,4-dioxocyclopenta[c][1]benzopyran-6-acetaldehyde  (intracellular)
   Genes: LOC100558513
   KEGG R09415

64. microsomal epoxide hydrolase, EC 3.3.2.9
   H2O + 1a,11b-Dihydro-4,9-dimethylbenz[a]anthra[3,4-b]oxirene ⇌ trans-3,4-Dihydro-3,4-dihydroxy-7,12-dimethylbenz[a]anthracene  (intracellular)
   Genes: LOC100554472 or ephx1
   KEGG R09417